Organism: Desulfonispora thiosulfatigenes DSM 11270. Proteins placed by automatic annotation (unreviewed entries).

Sub-pathway: 2-oxobutanoate from pyruvate
Step 1 of 3: (R)-citramalate synthase (EC 2.3.3.21). Genes: SAMN00017405_1963 (A0A1W1VGW0)
  pyruvate + acetyl-CoA + H2O = (3R)-citramalate + CoA + H(+) [RHEA:19045]

Sub-pathway: L-isoleucine from 2-oxobutanoate
Step 1 of 4: acetolactate synthase (EC 2.2.1.6). Genes: SAMN00017405_2240 (A0A1W1VEG6), SAMN00017405_2238 (A0A1W1VET3), SAMN00017405_2237 (A0A1W1VF76)
  2 pyruvate + H(+) = (2S)-2-acetolactate + CO2 [RHEA:25249]
Step 2 of 4: ketol-acid reductoisomerase (NADP(+)) (EC 1.1.1.86); ketol-acid reductoisomerase [NAD(P)(+)] (EC 1.1.1.383). Genes: ilvC (SAMN00017405_2239, A0A1W1VE73)
  (2R)-2,3-dihydroxy-3-methylbutanoate + NADP(+) = (2S)-2-acetolactate + NADPH + H(+) [RHEA:22068]
  (2R,3R)-2,3-dihydroxy-3-methylpentanoate + NADP(+) = (S)-2-ethyl-2-hydroxy-3-oxobutanoate + NADPH + H(+) [RHEA:13493]
Step 3 of 4: dihydroxy-acid dehydratase (EC 4.2.1.9). Genes: ilvD (SAMN00017405_1364, A0A1W1VBG8)
  (2R,3R)-2,3-dihydroxy-3-methylpentanoate = (S)-3-methyl-2-oxopentanoate + H2O [RHEA:27694]
  (2R)-2,3-dihydroxy-3-methylbutanoate = 3-methyl-2-oxobutanoate + H2O [RHEA:24809]
Step 4 of 4: branched-chain-amino-acid transaminase (EC 2.6.1.42). Genes: SAMN00017405_0316 (A0A1W1VNY6)
  L-valine + 2-oxoglutarate = 3-methyl-2-oxobutanoate + L-glutamate [RHEA:24813]
  L-leucine + 2-oxoglutarate = 4-methyl-2-oxopentanoate + L-glutamate [RHEA:18321]
  L-isoleucine + 2-oxoglutarate = (S)-3-methyl-2-oxopentanoate + L-glutamate [RHEA:24801]

Pathway: L-isoleucine biosynthesis (amino-acid biosynthesis) in Desulfonispora thiosulfatigenes DSM 11270.
